Organism: Vibrio alginolyticus NBRC 15630 = ATCC 17749. Proteins placed by automatic annotation (unreviewed entries).

Sub-pathway: acetyl-CoA from acetate
Step 1 of 2: acetate kinase (EC 2.7.2.1). Genes: ackA (N646_1158, A0A2I3C7C1), ackA (N646_4550, A0A2I3CSB6)
  acetate + ATP = acetyl phosphate + ADP [RHEA:11352]
Step 2 of 2: phosphate acetyltransferase (EC 2.3.1.8). Genes: N646_1159 (A0A2I3C7A0)
  acetyl-CoA + phosphate = acetyl phosphate + CoA [RHEA:19521]

Pathway: acetyl-CoA biosynthesis (metabolic intermediate biosynthesis) in Vibrio alginolyticus NBRC 15630 = ATCC 17749.
